EMBL GEMs Lutibaculum baratangense AMV1: Exchange and demand reactions
Organism: Lutibaculum baratangense AMV1
161 reactions.

Boundary reactions, extracellular space, both ways: D-Glucose; H2O; H+; 2-Phosphoglycolate; D-Glycerate 2-phosphate; L-Leucine; 3 Hydroxyphenylacetic acid; 3-Phospho-D-glycerate; 4-Hydroxybenzaldehyde; 4-Hydroxybenzoate; 4-Hydroxy-L-threonine; Chloride; Dextrin; L-Arabinose; Acetaldehyde; Acetate; Choline; Cis-Aconitate; Phosphate; Ammonium; D-Alanine; Glycine; L-Arginine; Cys-Gly; Maltose; D Arabinose; Fe3+; L-Lysine; L-Aspartate; Arsenite; Arsenate; Potassium; L-Proline; Methanol; R R 2 3 Butanediol; Butanesulfonate; Butyrate (n-C4:0); Benzaldehyde; Benzoate; Calcium; Catechol; Choline sulfate; Citrate; Magnesium; Mn2+; Co2+; Zinc; Succinate; Formate; CO2; Coenzyme A; Cu2+; Cu+; O2; L-Glutamate; Diacetyl; Decanoate (n-C10:0); Dodecanoate (n-C12:0); 2-Dehydro-3-deoxy-D-gluconate; D-Lactate; 1-deoxy-D-xylulose; Hexadecanoate (n-C16:0); Hexadecenoate (n-C16:1); Octadecanoate (n-C18:0); Octadecenoate (n-C18:1); Tetradecanoate (n-C14:0); Ethanesulfonate; Ethanol; H2; Fe2+; Enterochelin; Fe-enterobactin; Formamide; Folate; D-Fructose; Sn-Glycero-3-phosphoethanolamine; D-Galactose; Beta D-Galactose; D-Galactonate; Reduced glutathione; D-Gluconate; D-Glucarate; D-Glucuronate; Glycine betaine; Glycerol; 4-Amino-4-deoxy-L-arabinose modified core oligosaccharide lipid A (G. metallireducens, variant 2); Guanine; L-gulonate; Hydrogen sulfide; Protoheme; Hexanesulfonate; L-Histidine; 4-Hydroxyphenylacetate; Taurine; Isobutyrate; Isocitrate; L-Isoleucine; Isethionic acid; KDO(2)-lipid IV(A); KDO(2)-lipid (A); L-Lactate; D-Malate; Maltoheptaose; D-Mannose 1-phosphate; Two linked disacharide pentapeptide murein units (uncrosslinked, middle of chain); Two disacharide linked murein units, pentapeptide crosslinked tetrapeptide (A2pm->D-ala) (middle of chain); Three disacharide linked murein units (pentapeptide crosslinked tetrapeptide (A2pm->D-ala) tetrapeptide corsslinked tetrapeptide (A2pm->D-ala)) (middle of chain); Two disacharide linked murein units, tetrapeptide corsslinked tetrapeptide (A2pm->D-ala) (middle of chain); Three disacharide linked murein units (tetrapeptide crosslinked tetrapeptide (A2pm->D-ala) & tetrapeptide corsslinked tetrapeptide (A2pm->D-ala)) (middle of chain); Two linked disacharide pentapeptide and tetrapeptide murein units (uncrosslinked, middle of chain); Two linked disacharide tetrapeptide murein units (uncrosslinked, middle of chain); Two linked disacharide tetrapeptide and tripeptide murein units (uncrosslinked, middle of chain); Two linked disacharide pentapeptide and tripeptide murein units (uncrosslinked, middle of chain); Melibiose; L-Methionine; Molybdate; Undecaprenyl diphosphate; Methanesulfonate; Nitrite; Nitrate; Nitric oxide; Oxaloacetate; Undecaprenyl diphosphate galactose-rhamnose-mannose-abequose-acetyl; Octanoate (n-C8:0); Phenylacetic acid; Phthiocerol dimycocerosate A (Mtb); Propionate (n-C3:0); L-Prolinylglycine; Putrescine; Pyridoxine; Pyruvate; Sulfate; L-Valine; Raffinose; Ribitol; Spermidine; D-Ribose; Salmochelin-S4-Fe-III; Salmochelin-S4; D-Sorbitol; Sulfite; Sulfur; Sucrose; L-tartrate; Tetrathionate; Thymine; Toluene; Trehalose; Thiosulfate; Tetradecenoate (n-C14:1).

Boundary reactions, extracellular space, both ways: Undecaprenyl phosphate; Vanillin; Vanillate; D-Xylose.

Boundary reactions, cytosol, leaves the system: 2-Octaprenyl-6-hydroxyphenol; 4-Hydroxy-benzyl alcohol; 5'-deoxyribose; Bis-molybdopterin guanine dinucleotide; Heme O; Lipoate (protein bound); Siroheme.